Urea degradation in Roseovarius lutimaris

Class: Nitrogen metabolism. Proteins placed by automatic annotation (unreviewed entries).

Sub-pathway: CO(2) and NH(3) from urea (urease route)
Step 1 of 1: urease (EC 3.5.1.5). Genes: ureC (SAMN04487859_102184, A0A1I4Z052), ureA (SAMN04487859_102186, A0A1I4Z0I1), ureB (SAMN04487859_102185, A0A1I4Z0M0)
  urea + 2 H2O + H(+) = hydrogencarbonate + 2 NH4(+) [RHEA:20557]
